One subsystem of EMBL GEMs Acetobacterium woodii DSM 1030, a genome-scale metabolic model of Acetobacterium woodii DSM 1030: 5 reactions and 5 genes.
The model file names no subsystems; reactions are grouped by the subsystem or pathway that their identifiers have in BiGG, VMH, KEGG or MetaCyc, so a group may be only a fragment of its pathway.

1. Carbamate kinase, EC 2.7.2.2
   ATP + CO2 + Ammonium <-> ADP + Carbamoyl phosphate + 2 H+  (cytosol)
   Genes: WP_014355614.1

2. GLYCL 2, EC 2.1.2.10
   CO2 + 5,10-Methylenetetrahydrofolate + NADH + Ammonium -> Glycine + NAD+ + 5,6,7,8-Tetrahydrofolate  (cytosol)
   Genes: WP_014357604.1

3. Nitric oxide reductase (rubredoxin)
   2 H+ + 2 Nitric oxide + 2 Rubredoxin reduced -> H2O + Nitrous oxide + 2 Rubredoxin oxidized  (cytosol)
   Genes: (WP_014354702.1 and WP_014356655.1) or (WP_014354702.1 and WP_014357148.1)

4. Nitrous oxide reductase (nadh), EC 1.7.99.6
   H+ + Nitrous oxide + NADH -> H2O + NAD+ + Nitrogen  (cytosol)

5. Nitrite Reductase (Menaquinole-8, periplasm)
   3 Menaquinol 8 [cytosol] + 2 H+ [periplasm] + Nitrite [periplasm] -> 3 Menaquinone 8 [cytosol] + 2 H2O [periplasm] + Ammonium [periplasm]

Subsystem: Nitrogen metabolism